Fructose and mannose metabolism in Gardnerella kenyensis
Subsystem of 2026100.4 (emmamglass/bacterialvaginosis_interactions), a genome-scale metabolic model of Gardnerella kenyensis. It holds 5 reactions and 5 genes.
The model file names no subsystems; reactions are grouped by the subsystem or pathway that their identifiers have in BiGG, VMH, KEGG or MetaCyc, so a group may be only a fragment of its pathway.
The model names genes by KEGG entries, such as fsl:EJO69_03760. These are probably homologs, not this organism's own genes.

reaction | equation | compartment | EC | gene rule | PMID
rxn32754_c: D-Mannose 6-phosphate 1,6-phosphomutase | D-Mannose1-phosphate ⇌ D-mannose-6-phosphate | cytosol | 5.4.2.8 | fsl:EJO69_03760 | -
rxn33633_c: Mannose-1-Phosphate Guanylyltransferase | GTP + D-Mannose1-phosphate → PPi + GDP-mannose | cytosol | 2.7.7.13 | ful:C4N20_04100 | -
rxn38459_c: D-Fructose 1-phosphate D-glyceraldehyde-3-phosphate-lyase | D-fructose-1-phosphate ⇌ D-Glyceraldehyde + Glycerone-phosphate | cytosol | 4.1.2.13 | gva:HMPREF0424_0114 | -
rxn32658_c: ATP:D-fructose 6-phosphotransferase | D-Fructose + ATP ⇌ ADP + H+ + 6-O-phosphonato-beta-D-fructofuranose | cytosol | 2.7.1.1, 2.7.1.4 | gva:HMPREF0424_0462 | -
rxn06224_c: Protein-N(pai)-phosphohistidine:sugar N(pai)-phosphotransferase | D-Mannitol + Protein N-pros-phosphohistidine ⇌ 1-O-phosphonato-D-mannitol + Protein histidine | cytosol | 2.7.1.69 | dat:HRM2_08670 | -

Genes: fsl:EJO69_03760, ful:C4N20_04100, gva:HMPREF0424_0114, gva:HMPREF0424_0462, dat:HRM2_08670